Organism: Mus musculus (translated from human by orthology)
Evidence: text mining, prediction, high-throughput screens or automatic expansion of pathway diagrams; not curated as such by hand

Text-mined or predicted regulation:
Transcription factors without a cited paper, each regulates transcription of [this gene product]: Cebpa, Ctcf, E2f1, E2f4, Ets1, Tfap2c [PAZAR, DoRothEA confidence D]

Target: Pcgf6
Identifier: Q99NA9
Protein name: Polycomb group RING finger protein 6